A KEGG organism pathway
Organism: Bifidobacterium angulatum (Prokaryotes > Bacteria > Actinomycetota > Bifidobacterium)
Genes are placed on KEGG's reference pathway by orthology. The organism may not use every step.

Reactions
L-Leucine <=> 4-Methyl-2-oxopentanoate. L-Leucine + 2-Oxoglutarate <=> 4-Methyl-2-oxopentanoate + L-Glutamate (R01090, EC 2.6.1.42). Catalysed by branched-chain amino acid aminotransferase: BBAG_0773.
Enzyme N6-(dihydrolipoyl)lysine => Enzyme N6-(lipoyl)lysine. Enzyme N6-(dihydrolipoyl)lysine + NAD+ <=> Enzyme N6-(lipoyl)lysine + NADH + H+ (R07618, EC 1.8.1.4). Catalysed by dihydrolipoyl dehydrogenase: BBAG_1110.
Propanoyl-CoA => (S)-Methylmalonyl-CoA. ATP + Propanoyl-CoA + HCO3- <=> ADP + Orthophosphate + (S)-Methylmalonyl-CoA (R01859, EC 6.4.1.3). Catalysed by propionyl-CoA carboxylase beta subunit: BBAG_0158; acetyl-CoA/propionyl-CoA/long-chain acyl-CoA carboxylase, biotin carboxylase, biotin carboxyl carrier protein: BBAG_0157.
L-Valine <=> 3-Methyl-2-oxobutanoic acid. L-Valine + 2-Oxoglutarate <=> 3-Methyl-2-oxobutanoic acid + L-Glutamate (R01214, EC 2.6.1.42). Catalysed by branched-chain amino acid aminotransferase: BBAG_0773.
L-Isoleucine <=> (S)-3-Methyl-2-oxopentanoic acid. L-Isoleucine + 2-Oxoglutarate <=> (S)-3-Methyl-2-oxopentanoic acid + L-Glutamate (R02199, EC 2.6.1.42). Catalysed by branched-chain amino acid aminotransferase: BBAG_0773.

The pathway described above: Valine, leucine and isoleucine degradation - Bifidobacterium angulatum
KEGG pathway bang00280
Class: Metabolism > Amino acid metabolism
